One subsystem of AGORA2 Lactobacillus salivarius ERR2221301, a genome-scale metabolic model of Lactobacillus salivarius ERR2221301, version 2.01: 107 reactions and 7 genes.
Reactions are grouped by the subsystem they have in other AGORA2 strains.

- 2-methylpropionyl-ACP,isobutyryl-ACP + proton + Malonyl-[acyl-carrier protein] -> 4-methyl-3-oxo-pentanoyl-ACP + acyl carrier protein + Carbon dioxide in the cytoplasm. 2-methylpropionyl-ACPmalonyl-[acyl-carrier-protein] C-acyltransferase (decarboxylating) (EC 2.3.1.41), encoded by ERR2221301.contigs.RAST.CDS.1482 and (ERR2221301.contigs.RAST.CDS.1486 or ERR2221301.contigs.RAST.CDS.1510).
- 4-methyl-3-oxo-pentanoyl-ACP + proton + Nicotinamide adenine dinucleotide phosphate - reduced <-> 4-methyl-3-hydroxy-pentanoyl-ACP + Nicotinamide adenine dinucleotide phosphate in the cytoplasm. 4-methyl-3-oxo-pentanoyl-ACPNADP+ oxidoreductase (EC 1.1.1.100), encoded by ERR2221301.contigs.RAST.CDS.1483 or ERR2221301.contigs.RAST.CDS.1617.
- 3-methylbutanoyl-ACP,isovaleryl-ACP + proton + Malonyl-[acyl-carrier protein] -> 5-methyl-3-oxo-hexanoyl-ACP + acyl carrier protein + Carbon dioxide in the cytoplasm. 3-methylbutanoyl-ACPmalonyl-[acyl-carrier-protein] C-acyltransferase (decarboxylating) (EC 2.3.1.41), encoded by ERR2221301.contigs.RAST.CDS.1482 and (ERR2221301.contigs.RAST.CDS.1510 or ERR2221301.contigs.RAST.CDS.1486).
- 5-methyl-3-oxo-hexanoyl-ACP + proton + Nicotinamide adenine dinucleotide phosphate - reduced <-> 5-methyl-3-hydroxy-hexanoyl-ACP + Nicotinamide adenine dinucleotide phosphate in the cytoplasm. 5-methyl-3-oxo-hexanoyl-ACPNADP+ oxidoreductase (EC 1.1.1.100), encoded by ERR2221301.contigs.RAST.CDS.1617 or ERR2221301.contigs.RAST.CDS.1483.
- 5-methyl-3-hydroxy-hexanoyl-ACP -> 5-methyl-trans-hex-2-enoyl-ACP + Water in the cytoplasm. 5-methyl-3-hydroxy-hexanoyl-ACP hydro-lyase (EC 4.2.1.59), no gene assigned.
- 5-methyl-trans-hex-2-enoyl-ACP + proton + Nicotinamide adenine dinucleotide - reduced -> 5-methyl-hexanoyl-ACP + Nicotinamide adenine dinucleotide in the cytoplasm. 5-methyl-trans-hex-2-enoyl-ACPNAD+ oxidoreductase (A-specific) (EC 1.3.1.9), encoded by ERR2221301.contigs.RAST.CDS.1476.
- 5-methyl-hexanoyl-ACP + proton + Malonyl-[acyl-carrier protein] -> 7-methyl-3-oxo-octanoyl-ACP + acyl carrier protein + Carbon dioxide in the cytoplasm. 5-methyl-hexanoyl-ACPmalonyl-[acyl-carrier-protein] C-acyltransferase (decarboxylating) (EC 2.3.1.41), encoded by ERR2221301.contigs.RAST.CDS.1482 and (ERR2221301.contigs.RAST.CDS.1486 or ERR2221301.contigs.RAST.CDS.1510).
- 7-methyl-3-oxo-octanoyl-ACP + proton + Nicotinamide adenine dinucleotide phosphate - reduced <-> 7-methyl-3-hydroxy-octanoyl-ACP + Nicotinamide adenine dinucleotide phosphate in the cytoplasm. 7-methyl-3-oxo-octanoyl-ACPNADP+ oxidoreductase (EC 1.1.1.100), encoded by ERR2221301.contigs.RAST.CDS.1483 or ERR2221301.contigs.RAST.CDS.1617.
- 7-methyl-3-hydroxy-octanoyl-ACP -> 7-methyl-trans-oct-2-enoyl-ACP + Water in the cytoplasm. 7-methyl-3-hydroxy-octanoyl-ACP hydro-lyase (EC 4.2.1.59), no gene assigned.
- 7-methyl-trans-oct-2-enoyl-ACP + proton + Nicotinamide adenine dinucleotide - reduced -> 7-methyl-octanoyl-ACP + Nicotinamide adenine dinucleotide in the cytoplasm. 7-methyl-trans-oct-2-enoyl-ACPNAD+ oxidoreductase (A-specific) (EC 1.3.1.9), encoded by ERR2221301.contigs.RAST.CDS.1476.
- 7-methyl-octanoyl-ACP + proton + Malonyl-[acyl-carrier protein] -> 9-methyl-3-oxo-decanoyl-ACP + acyl carrier protein + Carbon dioxide in the cytoplasm. 7-methyl-octanoyl-ACPmalonyl-[acyl-carrier-protein] C-acyltransferase (decarboxylating) (EC 2.3.1.41), encoded by (ERR2221301.contigs.RAST.CDS.1486 or ERR2221301.contigs.RAST.CDS.1510) and ERR2221301.contigs.RAST.CDS.1482.
- 9-methyl-3-oxo-decanoyl-ACP + proton + Nicotinamide adenine dinucleotide phosphate - reduced <-> 9-methyl-3-hydroxy-decanoyl-ACP + Nicotinamide adenine dinucleotide phosphate in the cytoplasm. 9-methyl-3-oxo-decanoyl-ACPNADP+ oxidoreductase (EC 1.1.1.100), encoded by ERR2221301.contigs.RAST.CDS.1483 or ERR2221301.contigs.RAST.CDS.1617.
- 9-methyl-3-hydroxy-decanoyl-ACP -> 9-methyl-trans-dec-2-enoyl-ACP + Water in the cytoplasm. 9-methyl-3-hydroxy-decanoyl-ACP hydro-lyase (EC 4.2.1.59), no gene assigned.
- 9-methyl-trans-dec-2-enoyl-ACP + proton + Nicotinamide adenine dinucleotide - reduced -> 9-methyl-decanoyl-ACP + Nicotinamide adenine dinucleotide in the cytoplasm. 9-methyl-trans-dec-2-enoyl-ACPNAD+ oxidoreductase (A-specific) (EC 1.3.1.9), encoded by ERR2221301.contigs.RAST.CDS.1476.
- 9-methyl-decanoyl-ACP + proton + Malonyl-[acyl-carrier protein] -> 11-methyl-3-oxo-dodecanoyl-ACP + acyl carrier protein + Carbon dioxide in the cytoplasm. 9-methyl-decanoyl-ACPmalonyl-[acyl-carrier-protein] C-acyltransferase (decarboxylating) (EC 2.3.1.41), encoded by (ERR2221301.contigs.RAST.CDS.1486 or ERR2221301.contigs.RAST.CDS.1510) and ERR2221301.contigs.RAST.CDS.1482.
- 11-methyl-3-oxo-dodecanoyl-ACP + proton + Nicotinamide adenine dinucleotide phosphate - reduced <-> 11-methyl-3-hydroxy-dodecanoyl-ACP + Nicotinamide adenine dinucleotide phosphate in the cytoplasm. 11-methyl-3-oxo-dodecanoyl-ACPNADP+ oxidoreductase (EC 1.1.1.100), encoded by ERR2221301.contigs.RAST.CDS.1483 or ERR2221301.contigs.RAST.CDS.1617.
- 11-methyl-3-hydroxy-dodecanoyl-ACP -> 11-methyl-trans-dodec-2-enoyl-ACP + Water in the cytoplasm. 11-methyl-3-hydroxy-dodecanoyl-ACP hydro-lyase (EC 4.2.1.59), no gene assigned.
- 11-methyl-trans-dodec-2-enoyl-ACP + proton + Nicotinamide adenine dinucleotide - reduced -> 11-methyl-dodecanoyl-ACP + Nicotinamide adenine dinucleotide in the cytoplasm. 11-methyl-trans-dodec-2-enoyl-ACPNAD+ oxidoreductase (A-specific) (EC 1.3.1.9), encoded by ERR2221301.contigs.RAST.CDS.1476.
- 11-methyl-dodecanoyl-ACP + proton + Malonyl-[acyl-carrier protein] -> 13-methyl-3-oxo-tetra-decanoyl-ACP + acyl carrier protein + Carbon dioxide in the cytoplasm. 11-methyl-dodecanoyl-ACPmalonyl-[acyl-carrier-protein] C-acyltransferase (decarboxylating) (EC 2.3.1.41), encoded by (ERR2221301.contigs.RAST.CDS.1486 or ERR2221301.contigs.RAST.CDS.1510) and ERR2221301.contigs.RAST.CDS.1482.
- 13-methyl-3-oxo-tetra-decanoyl-ACP + proton + Nicotinamide adenine dinucleotide phosphate - reduced <-> 13-methyl-3-hydroxy-tetra-decanoyl-ACP + Nicotinamide adenine dinucleotide phosphate in the cytoplasm. 13-methyl-3-oxo-tetra-decanoyl-ACPNADP+ oxidoreductase (EC 1.1.1.100), encoded by ERR2221301.contigs.RAST.CDS.1617 or ERR2221301.contigs.RAST.CDS.1483.
- 13-methyl-3-hydroxy-tetra-decanoyl-ACP -> 13-methyl-trans-tetra-dec-2-enoyl-ACP + Water in the cytoplasm. 13-methyl-3-hydroxy-tetra-decanoyl-ACP hydro-lyase (EC 4.2.1.59), no gene assigned.
- 13-methyl-trans-tetra-dec-2-enoyl-ACP + proton + Nicotinamide adenine dinucleotide - reduced -> 13-methyl-tetra-decanoyl-ACP + Nicotinamide adenine dinucleotide in the cytoplasm. 13-methyl-trans-tetra-dec-2-enoyl-ACPNAD+ oxidoreductase (A-specific) (EC 1.3.1.9), encoded by ERR2221301.contigs.RAST.CDS.1476.
- 13-methyl-tetra-decanoyl-ACP + proton + Malonyl-[acyl-carrier protein] -> 15-methyl-3-oxo-hexa-decanoyl-ACP + acyl carrier protein + Carbon dioxide in the cytoplasm. 13-methyl-tetra-decanoyl-ACPmalonyl-[acyl-carrier-protein] C-acyltransferase (decarboxylating) (EC 2.3.1.41), encoded by ERR2221301.contigs.RAST.CDS.1482 and (ERR2221301.contigs.RAST.CDS.1486 or ERR2221301.contigs.RAST.CDS.1510).
- 15-methyl-3-oxo-hexa-decanoyl-ACP + proton + Nicotinamide adenine dinucleotide phosphate - reduced <-> 15-methyl-3-hydroxy-hexa-decanoyl-ACP + Nicotinamide adenine dinucleotide phosphate in the cytoplasm. 15-methyl-3-oxo-hexa-decanoyl-ACPNADP+ oxidoreductase (EC 1.1.1.100), encoded by ERR2221301.contigs.RAST.CDS.1617 or ERR2221301.contigs.RAST.CDS.1483.
- 15-methyl-3-hydroxy-hexa-decanoyl-ACP -> 15-methyl-trans-hexa-dec-2-enoyl-ACP + Water in the cytoplasm. 15-methyl-3-hydroxy-hexa-decanoyl-ACP hydro-lyase (EC 4.2.1.59), no gene assigned.
- 15-methyl-trans-hexa-dec-2-enoyl-ACP + proton + Nicotinamide adenine dinucleotide - reduced -> 15-methyl-hexa-decanoyl-ACP + Nicotinamide adenine dinucleotide in the cytoplasm. 15-methyl-trans-hexa-dec-2-enoyl-ACPNAD+ oxidoreductase (A-specific) (EC 1.3.1.9), encoded by ERR2221301.contigs.RAST.CDS.1476.
- 2-methylbutanoyl-ACP,2-methylbutyryl-ACP + proton + Malonyl-[acyl-carrier protein] -> 4-methyl-3-oxo-hexanoyl-ACP + acyl carrier protein + Carbon dioxide in the cytoplasm. 4-methyl-3-oxo-hexanoyl-ACPmalonyl-[acyl-carrier-protein] C-acyltransferase (decarboxylating) (EC 2.3.1.41), encoded by ERR2221301.contigs.RAST.CDS.1482 and (ERR2221301.contigs.RAST.CDS.1486 or ERR2221301.contigs.RAST.CDS.1510).
- 4-methyl-3-oxo-hexanoyl-ACP + proton + Nicotinamide adenine dinucleotide phosphate - reduced <-> 4-methyl-3-hydroxy-hexanoyl-ACP + Nicotinamide adenine dinucleotide phosphate in the cytoplasm. 4-methyl-3-oxo-hexanoyl-ACPNADP+ oxidoreductase (EC 1.1.1.100), encoded by ERR2221301.contigs.RAST.CDS.1483 or ERR2221301.contigs.RAST.CDS.1617.
- 4-methyl-3-hydroxy-hexanoyl-ACP -> 4-methyl-trans-hex-2-enoyl-ACP + Water in the cytoplasm. 4-methyl-3-hydroxy-hexanoyl-ACP hydro-lyase (EC 4.2.1.59), no gene assigned.
- 4-methyl-trans-hex-2-enoyl-ACP + proton + Nicotinamide adenine dinucleotide - reduced -> 4-methyl-hexanoyl-ACP + Nicotinamide adenine dinucleotide in the cytoplasm. 4-methyl-trans-hex-2-enoyl-ACPNAD+ oxidoreductase (A-specific) (EC 1.3.1.9), encoded by ERR2221301.contigs.RAST.CDS.1476.
- 4-methyl-hexanoyl-ACP + proton + Malonyl-[acyl-carrier protein] -> 6-methyl-3-oxo-octanoyl-ACP + acyl carrier protein + Carbon dioxide in the cytoplasm. 4-methyl-hexanoyl-ACPmalonyl-[acyl-carrier-protein] C-acyltransferase (decarboxylating) (EC 2.3.1.41), encoded by ERR2221301.contigs.RAST.CDS.1482 and (ERR2221301.contigs.RAST.CDS.1486 or ERR2221301.contigs.RAST.CDS.1510).
- 6-methyl-3-oxo-octanoyl-ACP + proton + Nicotinamide adenine dinucleotide phosphate - reduced <-> 6-methyl-3-hydroxy-octanoyl-ACP + Nicotinamide adenine dinucleotide phosphate in the cytoplasm. 6-methyl-3-oxo-octanoyl-ACPNADP+ oxidoreductase (EC 1.1.1.100), encoded by ERR2221301.contigs.RAST.CDS.1617 or ERR2221301.contigs.RAST.CDS.1483.
- 6-methyl-3-hydroxy-octanoyl-ACP -> 6-methyl-trans-oct-2-enoyl-ACP + Water in the cytoplasm. 6-methyl-3-hydroxy-octanoyl-ACP hydro-lyase (EC 4.2.1.59), no gene assigned.
- 6-methyl-trans-oct-2-enoyl-ACP + proton + Nicotinamide adenine dinucleotide - reduced -> 6-methyl-octanoyl-ACP + Nicotinamide adenine dinucleotide in the cytoplasm. 6-methyl-trans-oct-2-enoyl-ACPNAD+ oxidoreductase (A-specific) (EC 1.3.1.9), encoded by ERR2221301.contigs.RAST.CDS.1476.
- 6-methyl-octanoyl-ACP + proton + Malonyl-[acyl-carrier protein] -> 8-methyl-3-oxo-decanoyl-ACP + acyl carrier protein + Carbon dioxide in the cytoplasm. 6-methyl-octanoyl-ACPmalonyl-[acyl-carrier-protein] C-acyltransferase (decarboxylating) (EC 2.3.1.41), encoded by (ERR2221301.contigs.RAST.CDS.1510 or ERR2221301.contigs.RAST.CDS.1486) and ERR2221301.contigs.RAST.CDS.1482.
- 8-methyl-3-oxo-decanoyl-ACP + proton + Nicotinamide adenine dinucleotide phosphate - reduced <-> 8-methyl-3-hydroxy-decanoyl-ACP + Nicotinamide adenine dinucleotide phosphate in the cytoplasm. 8-methyl-3-oxo-decanoyl-ACPNADP+ oxidoreductase (EC 1.1.1.100), encoded by ERR2221301.contigs.RAST.CDS.1483 or ERR2221301.contigs.RAST.CDS.1617.
- 8-methyl-3-hydroxy-decanoyl-ACP -> 8-methyl-trans-dec-2-enoyl-ACP + Water in the cytoplasm. 8-methyl-3-hydroxy-decanoyl-ACP hydro-lyase (EC 4.2.1.59), no gene assigned.
- 8-methyl-trans-dec-2-enoyl-ACP + proton + Nicotinamide adenine dinucleotide - reduced -> 8-methyl-decanoyl-ACP + Nicotinamide adenine dinucleotide in the cytoplasm. 8-methyl-trans-dec-2-enoyl-ACPNAD+ oxidoreductase (A-specific) (EC 1.3.1.9), encoded by ERR2221301.contigs.RAST.CDS.1476.
- 8-methyl-decanoyl-ACP + proton + Malonyl-[acyl-carrier protein] -> 10-methyl-3-oxo-dodecanoyl-ACP + acyl carrier protein + Carbon dioxide in the cytoplasm. 8-methyl-decanoyl-ACPmalonyl-[acyl-carrier-protein] C-acyltransferase (decarboxylating) (EC 2.3.1.41), encoded by (ERR2221301.contigs.RAST.CDS.1510 or ERR2221301.contigs.RAST.CDS.1486) and ERR2221301.contigs.RAST.CDS.1482.
- 10-methyl-3-oxo-dodecanoyl-ACP + proton + Nicotinamide adenine dinucleotide phosphate - reduced <-> 10-methyl-3-hydroxy-dodecanoyl-ACP + Nicotinamide adenine dinucleotide phosphate in the cytoplasm. 10-methyl-3-oxo-dodecanoyl-ACPNADP+ oxidoreductase (EC 1.1.1.100), encoded by ERR2221301.contigs.RAST.CDS.1483 or ERR2221301.contigs.RAST.CDS.1617.
- 10-methyl-3-hydroxy-dodecanoyl-ACP -> 10-methyl-trans-dodec-2-enoyl-ACP + Water in the cytoplasm. 10-methyl-3-hydroxy-dodecanoyl-ACP hydro-lyase (EC 4.2.1.59), no gene assigned.
- 10-methyl-trans-dodec-2-enoyl-ACP + proton + Nicotinamide adenine dinucleotide - reduced -> 10-methyl-dodecanoyl-ACP + Nicotinamide adenine dinucleotide in the cytoplasm. 10-methyl-trans-dodec-2-enoyl-ACPNAD+ oxidoreductase (A-specific) (EC 1.3.1.9), encoded by ERR2221301.contigs.RAST.CDS.1476.
- 10-methyl-dodecanoyl-ACP + proton + Malonyl-[acyl-carrier protein] -> 12-methyl-3-oxo-tetra-decanoyl-ACP + acyl carrier protein + Carbon dioxide in the cytoplasm. 10-methyl-dodecanoyl-ACPmalonyl-[acyl-carrier-protein] C-acyltransferase (decarboxylating) (EC 2.3.1.41), encoded by ERR2221301.contigs.RAST.CDS.1482 and (ERR2221301.contigs.RAST.CDS.1510 or ERR2221301.contigs.RAST.CDS.1486).
- 12-methyl-3-oxo-tetra-decanoyl-ACP + proton + Nicotinamide adenine dinucleotide phosphate - reduced <-> 12-methyl-3-hydroxy-tetra-decanoyl-ACP + Nicotinamide adenine dinucleotide phosphate in the cytoplasm. 12-methyl-3-oxo-tetra-decanoyl-ACPNADP+ oxidoreductase (EC 1.1.1.100), encoded by ERR2221301.contigs.RAST.CDS.1617 or ERR2221301.contigs.RAST.CDS.1483.
- 12-methyl-3-hydroxy-tetra-decanoyl-ACP -> 12-methyl-trans-tetra-dec-2-enoyl-ACP + Water in the cytoplasm. 12-methyl-3-hydroxy-tetra-decanoyl-ACP hydro-lyase (EC 4.2.1.59), no gene assigned.
- 12-methyl-trans-tetra-dec-2-enoyl-ACP + proton + Nicotinamide adenine dinucleotide - reduced -> 12-methyl-tetra-decanoyl-ACP + Nicotinamide adenine dinucleotide in the cytoplasm. 12-methyl-trans-tetra-dec-2-enoyl-ACPNAD+ oxidoreductase (A-specific) (EC 1.3.1.9), encoded by ERR2221301.contigs.RAST.CDS.1476.
- 12-methyl-tetra-decanoyl-ACP + proton + Malonyl-[acyl-carrier protein] -> 14-methyl-3-oxo-hexa-decanoyl-ACP + acyl carrier protein + Carbon dioxide in the cytoplasm. 12-methyl-tetra-decanoyl-ACPmalonyl-[acyl-carrier-protein] C-acyltransferase (decarboxylating) (EC 2.3.1.41), encoded by (ERR2221301.contigs.RAST.CDS.1510 or ERR2221301.contigs.RAST.CDS.1486) and ERR2221301.contigs.RAST.CDS.1482.
- 14-methyl-3-oxo-hexa-decanoyl-ACP + proton + Nicotinamide adenine dinucleotide phosphate - reduced <-> 14-methyl-3-hydroxy-hexa-decanoyl-ACP + Nicotinamide adenine dinucleotide phosphate in the cytoplasm. 14-methyl-3-oxo-hexa-decanoyl-ACPNADP+ oxidoreductase (EC 1.1.1.100), encoded by ERR2221301.contigs.RAST.CDS.1483 or ERR2221301.contigs.RAST.CDS.1617.
- 14-methyl-3-hydroxy-hexa-decanoyl-ACP -> 14-methyl-trans-hexa-dec-2-enoyl-ACP + Water in the cytoplasm. 14-methyl-3-hydroxy-hexa-decanoyl-ACP hydro-lyase (EC 4.2.1.59), no gene assigned.
- 14-methyl-trans-hexa-dec-2-enoyl-ACP + proton + Nicotinamide adenine dinucleotide - reduced -> 14-methyl-hexa-decanoyl-ACP + Nicotinamide adenine dinucleotide in the cytoplasm. 14-methyl-trans-hexa-dec-2-enoyl-ACPNAD+ oxidoreductase (A-specific) (EC 1.3.1.9), encoded by ERR2221301.contigs.RAST.CDS.1476.
- 10-methyl-trans-undec-2-enoyl-ACP + proton + Nicotinamide adenine dinucleotide - reduced -> 10-methyl-undecanoyl-ACP + Nicotinamide adenine dinucleotide in the cytoplasm. 10-methyl-trans-undec-2-enoyl-ACPNAD+ oxidoreductase (A-specific) (EC 1.3.1.9), encoded by ERR2221301.contigs.RAST.CDS.1476.
- 10-methyl-undecanoyl-ACP + proton + Malonyl-[acyl-carrier protein] -> 12-methyl-3-oxo-tridecanoyl-ACP + acyl carrier protein + Carbon dioxide in the cytoplasm. 10-methyl-undecanoyl-ACPmalonyl-[acyl-carrier-protein] C-acyltransferase (decarboxylating) (EC 2.3.1.41), encoded by ERR2221301.contigs.RAST.CDS.1482 and (ERR2221301.contigs.RAST.CDS.1486 or ERR2221301.contigs.RAST.CDS.1510).
- 12-methyl-3-oxo-tridecanoyl-ACP + proton + Nicotinamide adenine dinucleotide phosphate - reduced <-> 12-methyl-3-hydroxy-tridecanoyl-ACP + Nicotinamide adenine dinucleotide phosphate in the cytoplasm. 12-methyl-3-oxo-tridecanoyl-ACPNADP+ oxidoreductase (EC 1.1.1.100), encoded by ERR2221301.contigs.RAST.CDS.1483 or ERR2221301.contigs.RAST.CDS.1617.
- 12-methyl-trans-tridec-2-enoyl-ACP + proton + Nicotinamide adenine dinucleotide - reduced -> 12-methyl-tridecanoyl-ACP + Nicotinamide adenine dinucleotide in the cytoplasm. 12-methyl-trans-tridec-2-enoyl-ACPNAD+ oxidoreductase (A-specific) (EC 1.3.1.9), encoded by ERR2221301.contigs.RAST.CDS.1476.
- 12-methyl-tridecanoyl-ACP + proton + Malonyl-[acyl-carrier protein] -> 14-methyl-3-oxo-pentadecanoyl-ACP + acyl carrier protein + Carbon dioxide in the cytoplasm. 12-methyl-tridecanoyl-ACPmalonyl-[acyl-carrier-protein] C-acyltransferase (decarboxylating) (EC 2.3.1.41), encoded by ERR2221301.contigs.RAST.CDS.1482 and (ERR2221301.contigs.RAST.CDS.1510 or ERR2221301.contigs.RAST.CDS.1486).
- 14-methyl-3-oxo-pentadecanoyl-ACP + proton + Nicotinamide adenine dinucleotide phosphate - reduced <-> 14-methyl-3-hydroxy-pentadecanoyl-ACP + Nicotinamide adenine dinucleotide phosphate in the cytoplasm. 14-methyl-3-oxo-pentadecanoyl-ACPNADP+ oxidoreductase (EC 1.1.1.100), encoded by ERR2221301.contigs.RAST.CDS.1617 or ERR2221301.contigs.RAST.CDS.1483.
- 14-methyl-trans-pentadec-2-enoyl-ACP + proton + Nicotinamide adenine dinucleotide - reduced -> 14-methyl-pentadecanoyl-ACP + Nicotinamide adenine dinucleotide in the cytoplasm. 14-methyl-trans-pentadec-2-enoyl-ACPNAD+ oxidoreductase (A-specific) (EC 1.3.1.9), encoded by ERR2221301.contigs.RAST.CDS.1476.
- 4-methyl-trans-pent-2-enoyl-ACP + proton + Nicotinamide adenine dinucleotide - reduced -> 4-methyl-pentanoyl-ACP + Nicotinamide adenine dinucleotide in the cytoplasm. 4-methyl-trans-pent-2-enoyl-ACPNAD+ oxidoreductase (A-specific) (EC 1.3.1.9), encoded by ERR2221301.contigs.RAST.CDS.1476.
- 4-methyl-pentanoyl-ACP + proton + Malonyl-[acyl-carrier protein] -> 6-methyl-3-oxo-heptanoyl-ACP + acyl carrier protein + Carbon dioxide in the cytoplasm. 4-methyl-pentanoyl-ACPmalonyl-[acyl-carrier-protein] C-acyltransferase (decarboxylating) (EC 2.3.1.41), encoded by (ERR2221301.contigs.RAST.CDS.1486 or ERR2221301.contigs.RAST.CDS.1510) and ERR2221301.contigs.RAST.CDS.1482.
- 6-methyl-3-oxo-heptanoyl-ACP + proton + Nicotinamide adenine dinucleotide phosphate - reduced <-> 6-methyl-3-hydroxy-heptanoyl-ACP + Nicotinamide adenine dinucleotide phosphate in the cytoplasm. 6-methyl-3-oxo-heptanoyl-ACPNADP+ oxidoreductase (EC 1.1.1.100), encoded by ERR2221301.contigs.RAST.CDS.1483 or ERR2221301.contigs.RAST.CDS.1617.
- 6-methyl-trans-hept-2-enoyl-ACP + proton + Nicotinamide adenine dinucleotide - reduced -> 6-methyl-heptanoyl-ACP + Nicotinamide adenine dinucleotide in the cytoplasm. 6-methyl-trans-hept-2-enoyl-ACPNAD+ oxidoreductase (A-specific) (EC 1.3.1.9), encoded by ERR2221301.contigs.RAST.CDS.1476.
- 6-methyl-heptanoyl-ACP + proton + Malonyl-[acyl-carrier protein] -> 8-methyl-3-oxo-nonanoyl-ACP + acyl carrier protein + Carbon dioxide in the cytoplasm. 6-methyl-heptanoyl-ACPmalonyl-[acyl-carrier-protein] C-acyltransferase (decarboxylating) (EC 2.3.1.41), encoded by (ERR2221301.contigs.RAST.CDS.1486 or ERR2221301.contigs.RAST.CDS.1510) and ERR2221301.contigs.RAST.CDS.1482.
- 8-methyl-3-oxo-nonanoyl-ACP + proton + Nicotinamide adenine dinucleotide phosphate - reduced <-> 8-methyl-3-hydroxy-nonanoyl-ACP + Nicotinamide adenine dinucleotide phosphate in the cytoplasm. 8-methyl-3-oxo-nonanoyl-ACPNADP+ oxidoreductase (EC 1.1.1.100), encoded by ERR2221301.contigs.RAST.CDS.1483 or ERR2221301.contigs.RAST.CDS.1617.
- 8-methyl-trans-non-2-enoyl-ACP + proton + Nicotinamide adenine dinucleotide - reduced -> 8-methyl-nonanoyl-ACP + Nicotinamide adenine dinucleotide in the cytoplasm. 8-methyl-trans-non-2-enoyl-ACPNAD+ oxidoreductase (A-specific) (EC 1.3.1.9), encoded by ERR2221301.contigs.RAST.CDS.1476.
- 8-methyl-nonanoyl-ACP + proton + Malonyl-[acyl-carrier protein] -> 10-methyl-3-oxo-undecanoyl-ACP + acyl carrier protein + Carbon dioxide in the cytoplasm. 8-methyl-nonanoyl-ACPmalonyl-[acyl-carrier-protein] C-acyltransferase (decarboxylating) (EC 2.3.1.41), encoded by ERR2221301.contigs.RAST.CDS.1482 and (ERR2221301.contigs.RAST.CDS.1510 or ERR2221301.contigs.RAST.CDS.1486).
- 10-methyl-3-oxo-undecanoyl-ACP + proton + Nicotinamide adenine dinucleotide phosphate - reduced <-> 10-methyl-3-hydroxy-undecanoyl-ACP + Nicotinamide adenine dinucleotide phosphate in the cytoplasm. 10-methyl-3-oxo-undecanoyl-ACPNADP+ oxidoreductase (EC 1.1.1.100), encoded by ERR2221301.contigs.RAST.CDS.1617 or ERR2221301.contigs.RAST.CDS.1483.
- Acetoacetyl-CoA + proton + Nicotinamide adenine dinucleotide - reduced <-> (S)-3-hydroxybutanoyl-CoA(4-) + Nicotinamide adenine dinucleotide in the cytoplasm. 3-hydroxyacyl-CoA dehydrogenase (acetoacetyl-CoA) (EC 1.1.1.35), encoded by unknown gene and ERR2221301.contigs.RAST.CDS.571.
- 3-Oxohexanoyl-CoA + proton + Nicotinamide adenine dinucleotide - reduced <-> (S)-3-Hydroxyhexanoyl-CoA + Nicotinamide adenine dinucleotide in the cytoplasm. 3-hydroxyacyl-CoA dehydrogenase (3-oxohexanoyl-CoA) (EC 1.1.1.35), encoded by ERR2221301.contigs.RAST.CDS.571 and unknown gene.
- 3-Oxooctanoyl-CoA + proton + Nicotinamide adenine dinucleotide - reduced <-> (S)-3-Hydroxyoctanoyl-CoA + Nicotinamide adenine dinucleotide in the cytoplasm. 3-hydroxyacyl-CoA dehydrogenase (3-oxooctanoyl-CoA) (EC 1.1.1.35), encoded by ERR2221301.contigs.RAST.CDS.571 and unknown gene.
- 3-Oxodecanoyl-CoA + proton + Nicotinamide adenine dinucleotide - reduced <-> (S)-3-Hydroxydecanoyl-CoA + Nicotinamide adenine dinucleotide in the cytoplasm. 3-hydroxyacyl-CoA dehydrogenase (3-oxodecanoyl-CoA) (EC 1.1.1.35), encoded by unknown gene and ERR2221301.contigs.RAST.CDS.571.
- 3-Oxododecanoyl-CoA + proton + Nicotinamide adenine dinucleotide - reduced <-> (S)-3-Hydroxydodecanoyl-CoA + Nicotinamide adenine dinucleotide in the cytoplasm. 3-hydroxyacyl-CoA dehydrogenase (3-oxododecanoyl-CoA) (EC 1.1.1.35), encoded by unknown gene and ERR2221301.contigs.RAST.CDS.571.
- 3-Oxotetradecanoyl-CoA + proton + Nicotinamide adenine dinucleotide - reduced <-> (S)-3-Hydroxytetradecanoyl-CoA + Nicotinamide adenine dinucleotide in the cytoplasm. 3-hydroxyacyl-CoA dehydrogenase (3-oxotetradecanoyl-CoA) (EC 1.1.1.35), encoded by ERR2221301.contigs.RAST.CDS.571 and unknown gene.
- 3-oxopalmitoyl-CoA(4-) + proton + Nicotinamide adenine dinucleotide - reduced <-> (S)-3-Hydroxyhexadecanoyl-CoA + Nicotinamide adenine dinucleotide in the cytoplasm. 3-hydroxyacyl-CoA dehydrogenase (3-oxohexadecanoyl-CoA) (EC 1.1.1.35), encoded by ERR2221301.contigs.RAST.CDS.571 and unknown gene.
- (2S,3S)-3-hydroxy-2-methylbutanoyl-CoA(4-) + Nicotinamide adenine dinucleotide <-> 2-methylacetoacetyl-CoA(4-) + proton + Nicotinamide adenine dinucleotide - reduced in the cytoplasm. 3-hydroxyacyl-CoA dehydrogenase (2-Methylacetoacetyl-CoA) (EC 1.1.1.35), encoded by ERR2221301.contigs.RAST.CDS.571 and unknown gene.
- (3S)-3-Hydroxyadipyl-CoA + Nicotinamide adenine dinucleotide -> proton + Nicotinamide adenine dinucleotide - reduced + 3-Oxoadipyl-CoA in the cytoplasm. 3-hydroxyadipyl-CoA dehydrogenase (NADH) (EC 1.1.1.35), encoded by unknown gene and ERR2221301.contigs.RAST.CDS.571.
- Acetyl-ACP + proton + Malonyl-[acyl-carrier protein] -> acyl carrier protein + Acetoacetyl-ACP + Carbon dioxide in the cytoplasm. beta-ketoacyl-ACP synthase (EC 2.3.1.41), encoded by (ERR2221301.contigs.RAST.CDS.1486 or ERR2221301.contigs.RAST.CDS.1510) and ERR2221301.contigs.RAST.CDS.1482.
- Acetoacetyl-ACP + proton + Nicotinamide adenine dinucleotide phosphate - reduced <-> (3R)-3-Hydroxyacyl-[acyl-carrier protein] + Nicotinamide adenine dinucleotide phosphate in the cytoplasm. 3-oxoacyl-[acyl-carrier-protein] reductase (n-C4:0) (EC 1.1.1.100), encoded by ERR2221301.contigs.RAST.CDS.1483 or ERR2221301.contigs.RAST.CDS.1617.
- (3R)-3-Hydroxyacyl-[acyl-carrier protein] -> But-2-enoyl-[acyl-carrier protein] + Water in the cytoplasm. 3-hydroxyacyl-[acyl-carrier-protein] dehydratase (n-C4:0) (EC 4.2.1.59), no gene assigned.
- But-2-enoyl-[acyl-carrier protein] + proton + Nicotinamide adenine dinucleotide - reduced -> Butyryl-ACP (n-C4:0ACP) + Nicotinamide adenine dinucleotide in the cytoplasm. enoyl-[acyl-carrier-protein] reductase (NADH) (n-C4:0) (EC 1.3.1.9), encoded by ERR2221301.contigs.RAST.CDS.1476.
- Butyryl-ACP (n-C4:0ACP) + proton + Malonyl-[acyl-carrier protein] -> 3-Oxohexanoyl-[acyl-carrier protein] + acyl carrier protein + Carbon dioxide in the cytoplasm. 3-oxoacyl-[acyl-carrier-protein] synthase (n-C6:0) (EC 2.3.1.41), encoded by (ERR2221301.contigs.RAST.CDS.1510 or ERR2221301.contigs.RAST.CDS.1486) and ERR2221301.contigs.RAST.CDS.1482.
- 3-Oxohexanoyl-[acyl-carrier protein] + proton + Nicotinamide adenine dinucleotide phosphate - reduced <-> (R)-3-Hydroxyhexanoyl-[acyl-carrier protein] + Nicotinamide adenine dinucleotide phosphate in the cytoplasm. 3-oxoacyl-[acyl-carrier-protein] reductase (n-C6:0) (EC 1.1.1.100), encoded by ERR2221301.contigs.RAST.CDS.1617 or ERR2221301.contigs.RAST.CDS.1483.
- (R)-3-Hydroxyhexanoyl-[acyl-carrier protein] -> Water + trans-Hex-2-enoyl-[acyl-carrier protein] in the cytoplasm. 3-hydroxyacyl-[acyl-carrier-protein] dehydratase (n-C6:0) (EC 4.2.1.59), no gene assigned.
- proton + Nicotinamide adenine dinucleotide - reduced + trans-Hex-2-enoyl-[acyl-carrier protein] -> Hexanoyl-ACP (n-C6:0ACP) + Nicotinamide adenine dinucleotide in the cytoplasm. enoyl-[acyl-carrier-protein] reductase (NADH) (n-C6:0) (EC 1.3.1.9), encoded by ERR2221301.contigs.RAST.CDS.1476.
- proton + Hexanoyl-ACP (n-C6:0ACP) + Malonyl-[acyl-carrier protein] -> 3-Oxooctanoyl-[acyl-carrier protein] + acyl carrier protein + Carbon dioxide in the cytoplasm. 3-oxoacyl-[acyl-carrier-protein] synthase (n-C8:0) (EC 2.3.1.41), encoded by ERR2221301.contigs.RAST.CDS.1482 and (ERR2221301.contigs.RAST.CDS.1510 or ERR2221301.contigs.RAST.CDS.1486).
- 3-Oxooctanoyl-[acyl-carrier protein] + proton + Nicotinamide adenine dinucleotide phosphate - reduced <-> (R)-3-Hydroxyoctanoyl-[acyl-carrier protein] + Nicotinamide adenine dinucleotide phosphate in the cytoplasm. 3-oxoacyl-[acyl-carrier-protein] reductase (n-C8:0) (EC 1.1.1.100), encoded by ERR2221301.contigs.RAST.CDS.1617 or ERR2221301.contigs.RAST.CDS.1483.
- (R)-3-Hydroxyoctanoyl-[acyl-carrier protein] -> Water + trans-Oct-2-enoyl-[acyl-carrier protein] in the cytoplasm. 3-hydroxyacyl-[acyl-carrier-protein] dehydratase (n-C8:0) (EC 4.2.1.59), no gene assigned.
- proton + Nicotinamide adenine dinucleotide - reduced + trans-Oct-2-enoyl-[acyl-carrier protein] -> Nicotinamide adenine dinucleotide + Octanoyl-ACP (n-C8:0ACP) in the cytoplasm. enoyl-[acyl-carrier-protein] reductase (NADH) (n-C8:0) (EC 1.3.1.9), encoded by ERR2221301.contigs.RAST.CDS.1476.
- proton + Malonyl-[acyl-carrier protein] + Octanoyl-ACP (n-C8:0ACP) -> 3-Oxodecanoyl-[acyl-carrier protein] + acyl carrier protein + Carbon dioxide in the cytoplasm. 3-oxoacyl-[acyl-carrier-protein] synthase (n-C10:0) (EC 2.3.1.41), encoded by (ERR2221301.contigs.RAST.CDS.1510 or ERR2221301.contigs.RAST.CDS.1486) and ERR2221301.contigs.RAST.CDS.1482.
- 3-Oxodecanoyl-[acyl-carrier protein] + proton + Nicotinamide adenine dinucleotide phosphate - reduced <-> (R)-3-Hydroxydecanoyl-[acyl-carrier protein] + Nicotinamide adenine dinucleotide phosphate in the cytoplasm. 3-oxoacyl-[acyl-carrier-protein] reductase (n-C10:0) (EC 1.1.1.100), encoded by ERR2221301.contigs.RAST.CDS.1483 or ERR2221301.contigs.RAST.CDS.1617.
- (R)-3-Hydroxydecanoyl-[acyl-carrier protein] -> Water + trans-Dec-2-enoyl-[acyl-carrier protein] in the cytoplasm. 3-hydroxyacyl-[acyl-carrier-protein] dehydratase (n-C10:0) (EC 4.2.1.59), no gene assigned.
- proton + Nicotinamide adenine dinucleotide - reduced + trans-Dec-2-enoyl-[acyl-carrier protein] -> Decanoyl-ACP (n-C10:0ACP) + Nicotinamide adenine dinucleotide in the cytoplasm. enoyl-[acyl-carrier-protein] reductase (NADH) (n-C10:0) (EC 1.3.1.9), encoded by ERR2221301.contigs.RAST.CDS.1476.
- Decanoyl-ACP (n-C10:0ACP) + proton + Malonyl-[acyl-carrier protein] -> 3-Oxododecanoyl-[acyl-carrier protein] + acyl carrier protein + Carbon dioxide in the cytoplasm. 3-oxoacyl-[acyl-carrier-protein] synthase (n-C12:0) (EC 2.3.1.41), encoded by ERR2221301.contigs.RAST.CDS.1482 and (ERR2221301.contigs.RAST.CDS.1510 or ERR2221301.contigs.RAST.CDS.1486).
- 3-Oxododecanoyl-[acyl-carrier protein] + proton + Nicotinamide adenine dinucleotide phosphate - reduced <-> (R)-3-Hydroxydodecanoyl-[acyl-carrier protein] + Nicotinamide adenine dinucleotide phosphate in the cytoplasm. 3-oxoacyl-[acyl-carrier-protein] reductase (n-C12:0) (EC 1.1.1.100), encoded by ERR2221301.contigs.RAST.CDS.1483 or ERR2221301.contigs.RAST.CDS.1617.
- (R)-3-Hydroxydodecanoyl-[acyl-carrier protein] -> Water + trans-Dodec-2-enoyl-[acyl-carrier protein] in the cytoplasm. 3-hydroxyacyl-[acyl-carrier-protein] dehydratase (n-C12:0) (EC 4.2.1.59), no gene assigned.
- proton + Nicotinamide adenine dinucleotide - reduced + trans-Dodec-2-enoyl-[acyl-carrier protein] -> Dodecanoyl-ACP (n-C12:0ACP) + Nicotinamide adenine dinucleotide in the cytoplasm. enoyl-[acyl-carrier-protein] reductase (NADH) (n-C12:0) (EC 1.3.1.9), encoded by ERR2221301.contigs.RAST.CDS.1476.
- Dodecanoyl-ACP (n-C12:0ACP) + proton + Malonyl-[acyl-carrier protein] -> 3-Oxotetradecanoyl-[acyl-carrier protein] + acyl carrier protein + Carbon dioxide in the cytoplasm. 3-oxoacyl-[acyl-carrier-protein] synthase (n-C14:0) (EC 2.3.1.41), encoded by ERR2221301.contigs.RAST.CDS.1482 and (ERR2221301.contigs.RAST.CDS.1486 or ERR2221301.contigs.RAST.CDS.1510).
- 3-Oxotetradecanoyl-[acyl-carrier protein] + proton + Nicotinamide adenine dinucleotide phosphate - reduced <-> (R)-3-Hydroxytetradecanoyl-[acyl-carrier protein] + Nicotinamide adenine dinucleotide phosphate in the cytoplasm. 3-oxoacyl-[acyl-carrier-protein] reductase (n-C14:0) (EC 1.1.1.100), encoded by ERR2221301.contigs.RAST.CDS.1483 or ERR2221301.contigs.RAST.CDS.1617.
- (R)-3-Hydroxytetradecanoyl-[acyl-carrier protein] -> Water + trans-Tetradec-2-enoyl-[acyl-carrier protein] in the cytoplasm. 3-hydroxyacyl-[acyl-carrier-protein] dehydratase (n-C14:0) (EC 4.2.1.59), no gene assigned.
- proton + Nicotinamide adenine dinucleotide - reduced + trans-Tetradec-2-enoyl-[acyl-carrier protein] -> Myristoyl-ACP (n-C14:0ACP) + Nicotinamide adenine dinucleotide in the cytoplasm. enoyl-[acyl-carrier-protein] reductase (NADH) (n-C14:0) (EC 1.3.1.9), encoded by ERR2221301.contigs.RAST.CDS.1476.
- proton + Malonyl-[acyl-carrier protein] + Myristoyl-ACP (n-C14:0ACP) -> 3-Oxohexadecanoyl-[acyl-carrier protein] + acyl carrier protein + Carbon dioxide in the cytoplasm. 3-oxoacyl-[acyl-carrier-protein] synthase (n-C16:0) (EC 2.3.1.41), encoded by ERR2221301.contigs.RAST.CDS.1482 and (ERR2221301.contigs.RAST.CDS.1510 or ERR2221301.contigs.RAST.CDS.1486).
- 3-Oxohexadecanoyl-[acyl-carrier protein] + proton + Nicotinamide adenine dinucleotide phosphate - reduced <-> R-3-hydroxypalmitoyl-[acyl-carrier protein] + Nicotinamide adenine dinucleotide phosphate in the cytoplasm. 3-oxoacyl-[acyl-carrier-protein] reductase (n-C16:0) (EC 1.1.1.100), encoded by ERR2221301.contigs.RAST.CDS.1617 or ERR2221301.contigs.RAST.CDS.1483.
- R-3-hydroxypalmitoyl-[acyl-carrier protein] -> Water + trans-Hexadec-2-enoyl-[acyl-carrier protein] in the cytoplasm. 3-hydroxyacyl-[acyl-carrier-protein] dehydratase (n-C16:0) (EC 4.2.1.59), no gene assigned.
- proton + Nicotinamide adenine dinucleotide - reduced + trans-Hexadec-2-enoyl-[acyl-carrier protein] -> Nicotinamide adenine dinucleotide + Palmitoyl-ACP (n-C16:0ACP) in the cytoplasm. enoyl-[acyl-carrier-protein] reductase (NADH) (n-C16:0) (EC 1.3.1.9), encoded by ERR2221301.contigs.RAST.CDS.1476.
- proton + Malonyl-[acyl-carrier protein] + Palmitoyl-ACP (n-C16:0ACP) -> 3-Oxooctadecanoyl-[acyl-carrier protein] + acyl carrier protein + Carbon dioxide in the cytoplasm. 3-oxoacyl-[acyl-carrier-protein] synthase (n-C18:0) (EC 2.3.1.41), encoded by ERR2221301.contigs.RAST.CDS.1482 and (ERR2221301.contigs.RAST.CDS.1486 or ERR2221301.contigs.RAST.CDS.1510).
- 3-Oxooctadecanoyl-[acyl-carrier protein] + proton + Nicotinamide adenine dinucleotide phosphate - reduced <-> (R)-3-Hydroxyoctadecanoyl-[acyl-carrier protein] + Nicotinamide adenine dinucleotide phosphate in the cytoplasm. 3-oxoacyl-[acyl-carrier-protein] reductase (n-C18:0) (EC 1.1.1.100), encoded by ERR2221301.contigs.RAST.CDS.1483 or ERR2221301.contigs.RAST.CDS.1617.
- (R)-3-Hydroxyoctadecanoyl-[acyl-carrier protein] -> Water + trans-octadec-2-enoyl-[acyl-carrier protein] in the cytoplasm. 3-hydroxyacyl-[acyl-carrier-protein] dehydratase (n-C18:0) (EC 4.2.1.59), no gene assigned.
- proton + Nicotinamide adenine dinucleotide - reduced + trans-octadec-2-enoyl-[acyl-carrier protein] -> Nicotinamide adenine dinucleotide + Octadecanoyl-ACP (n-C18:0ACP) in the cytoplasm. enoyl-[acyl-carrier-protein] reductase (NADH) (n-C18:0) (EC 1.3.1.9), encoded by ERR2221301.contigs.RAST.CDS.1476.

Genes: ERR2221301.contigs.RAST.CDS.1483, ERR2221301.contigs.RAST.CDS.1617, ERR2221301.contigs.RAST.CDS.1510, ERR2221301.contigs.RAST.CDS.1486, ERR2221301.contigs.RAST.CDS.1482, ERR2221301.contigs.RAST.CDS.1476, ERR2221301.contigs.RAST.CDS.571

Subsystem: Fatty acid synthesis